Organism: Physcomitrium patens. PlantSEED functional roles with their genes and reactions; genes were assigned by protein similarity to curated Arabidopsis enzymes.

Fructose-bisphosphate aldolase class I (EC 4.1.2.13)
  genes: Phpat.018G061500.1, Phpat.002G075400.1, Phpat.001G118700.1, Phpat.001G118800.1, Phpat.021G035200.1, Phpat.009G072200.1, Phpat.002G146200.1, Phpat.015G056900.1, Phpat.025G034400.1, Phpat.011G008100.1
  beta-D-Fructose 1,6-bisphosphate <=> Glycerone-phosphate + Glyceraldehyde3-phosphate
  Sedoheptulose 1,7-bisphosphate <=> Glycerone-phosphate + D-Erythrose4-phosphate
Triosephosphate isomerase (EC 5.3.1.1)
  genes: Phpat.011G033900.1, Phpat.002G153600.1, Phpat.016G045200.1, Phpat.006G038200.1, Phpat.001G039900.1, Phpat.018G050200.1
  Glyceraldehyde3-phosphate <=> Glycerone-phosphate
Sedoheptulose-1,7-bisphosphatase (EC 3.1.3.37)
  genes: Phpat.005G020100.1, Phpat.006G081900.1
  H2O + Sedoheptulose 1,7-bisphosphate => Phosphate + Sedoheptulose7-phosphate
Transketolase (EC 2.2.1.1)
  genes: Phpat.009G015000.1, Phpat.010G039700.1, Phpat.010G041400.1, Phpat.005G004000.1
  Glyceraldehyde3-phosphate + beta-D-Fructose 6-phosphate <=> D-Xylulose5-phosphate + D-Erythrose4-phosphate
  Glyceraldehyde3-phosphate + Sedoheptulose7-phosphate <=> ribose-5-phosphate + D-Xylulose5-phosphate
Ribose 5-phosphate isomerase A (EC 5.3.1.6)
  genes: Phpat.016G041100.1, Phpat.005G079400.1
  ribose-5-phosphate <=> D-Ribulose5-phosphate
Phosphoribulokinase (EC 2.7.1.19)
  genes: Phpat.018G022600.1, Phpat.021G050800.1, Phpat.019G047700.1
  ATP + D-Ribulose5-phosphate <=> ADP + H+ + D-Ribulose 1,5-bisphosphate
Protein CP12, regulation of Calvin cycle via association/dissociation of PRK/CP12/GAPDH complex
  genes: Phpat.003G053700.1, Phpat.019G064700.1, Phpat.013G080000.1, Phpat.026G021300.1, Phpat.021G040200.1
  NADP + Phosphate + Glyceraldehyde3-phosphate <=> NADPH + H+ + 1,3-Bisphospho-D-glycerate
  ATP + D-Ribulose5-phosphate <=> ADP + H+ + D-Ribulose 1,5-bisphosphate
Ribulose bisphosphate carboxylase small chain (EC 4.1.1.39)
  genes: Phpat.012G022100.1, Phpat.022G002200.1, Phpat.019G005800.1, Phpat.012G045500.1, Phpat.003G053900.1, Phpat.003G078600.1, Phpat.019G009600.1, Phpat.004G042400.1, Phpat.003G047900.1, Phpat.013G053900.1, Phpat.003G047400.1, Phpat.013G054900.1, Phpat.002G018000.1, Phpat.004G017400.1, Phpat.013G054400.1, Phpat.015G084200.1, Phpat.003G072900.1, Phpat.012G043900.1, Phpat.022G026900.1, Phpat.012G022000.1, Phpat.003G078800.1, Phpat.013G054200.1, Phpat.012G070800.1, Phpat.015G084300.1, Phpat.003G054000.1, Phpat.013G054500.1, Phpat.019G005900.1, Phpat.004G047800.1
  O2 + D-Ribulose 1,5-bisphosphate => 2 H+ + 3-Phosphoglycerate + 2-Phosphoglycolate
  H2O + CO2 + D-Ribulose 1,5-bisphosphate <=> 2 H+ + 2 3-Phosphoglycerate
Phosphoglycerate kinase (EC 2.7.2.3)
  genes: Phpat.013G070200.1, Phpat.012G024300.1, Phpat.013G070600.1, Phpat.004G077300.1
  ATP + 3-Phosphoglycerate <=> ADP + 1,3-Bisphospho-D-glycerate
NADPH-dependent glyceraldehyde-3-phosphate dehydrogenase (EC 1.2.1.13)
  genes: Phpat.007G058400.1, Phpat.001G052300.1, Phpat.011G057900.1, Phpat.002G102200.1, Phpat.002G101600.1, Phpat.007G058500.1
  NADP + Phosphate + Glyceraldehyde3-phosphate <=> NADPH + H+ + 1,3-Bisphospho-D-glycerate
Fructose-1,6-bisphosphatase, type I (EC 3.1.3.11)
  genes: Phpat.013G005600.1, Phpat.003G004300.1, Phpat.007G064600.1, Phpat.019G043800.1, Phpat.011G095600.1, Phpat.022G078900.1, Phpat.018G015100.1, Phpat.024G039000.1
  H2O + beta-D-Fructose 1,6-bisphosphate <=> Phosphate + beta-D-Fructose 6-phosphate
Ribulose-phosphate 3-epimerase (EC 5.1.3.1)
  genes: Phpat.018G045300.1, Phpat.007G091500.1, Phpat.001G034300.1, Phpat.011G014600.1
  D-Ribulose5-phosphate <=> D-Xylulose5-phosphate

PlantSEED subsystem: Calvin-Benson-Bassham cycle.
Class: Central Carbon
MetaCyc pathways covered: Calvin-Benson-Bassham cycle